Pathway: Bacterial secretion system - Mycobacterium kiyosense
KEGG pathway mky03070
Organism: Mycobacterium kiyosense (Prokaryotes > Bacteria > Actinomycetota > Mycobacterium)
The steps and any description are KEGG's general ones. This genome's genes are matched to them by orthology.
Only part of this genome's gene assignments is listed here.
Class: Environmental Information Processing > Membrane transport

Genes
- secA1 (IWGMT90018_13520): protein translocase subunit SecA 1 [K03070; EC 7.4.2.8]
- secA2 (IWGMT90018_30250): protein translocase subunit SecA 2 [K03070; EC 7.4.2.8]
- secE (IWGMT90018_09670): protein translocase subunit SecE [K03073]
- secF (IWGMT90018_36650): preprotein translocase subunit SecF [K03074]
- secG (IWGMT90018_35360): putative protein-export membrane protein SecG [K03075]
- secY (IWGMT90018_10670): protein translocase subunit SecY [K03076]
- ftsY (IWGMT90018_40350): signal recognition particle receptor FtsY [K03110]
- tatA (IWGMT90018_27000): sec-independent protein translocase protein TatA [K03116]
- tatC (IWGMT90018_27010): sec-independent protein translocase protein TatC [K03118]
- IWGMT90018_36680: hypothetical protein [K03210]
- yidC (IWGMT90018_62610): membrane protein insertase YidC [K03217]
